Organism: Arabidopsis thaliana
Source: MapMan bin assignment (MapMan store resource 532)

CCT chaperonin complex (9):
AT5G20890, TCP-1, AT3G03960, AT5G26360, AT3G18190, AT1G24510, AT3G02530, AT3G11830, AT5G16070

Prefoldin co-chaperone complex (6):
PFD1, AIP3, PFD3, PFD5, PDF2, PFD6

Post-CCT pathway (6):
EMB2804 KIS PFI POR TTN1 TTN5

MapMan bin: Cytoskeleton organisation > actin and tubulin folding
Identifier: 20.3
Parent bin: Cytoskeleton organisation
Child terms with annotated genes: Cytoskeleton organisation > actin and tubulin folding > CCT chaperonin folding complex (9); Cytoskeleton organisation > actin and tubulin folding > Prefoldin co-chaperone complex (6); Cytoskeleton organisation > actin and tubulin folding > post-CCT Tubulin folding pathway (6)
